Organism: Megasphaera elsdenii DSM 20460. Proteins placed by automatic annotation (unreviewed entries).

Sub-pathway: D-alanine from L-alanine
Step 1 of 1: alanine racemase (EC 5.1.1.1). Genes: MELS_1476 (G0VQJ7)
  L-alanine = D-alanine [RHEA:20249]

Pathway: D-alanine biosynthesis (amino-acid biosynthesis) in Megasphaera elsdenii DSM 20460.
